One subsystem of EMBL GEMs Tamlana agarivorans JW 26, a genome-scale metabolic model of Tamlana agarivorans JW 26: 43 reactions and 24 genes.
The model file names no subsystems; reactions are grouped by the subsystem or pathway that their identifiers have in BiGG, VMH, KEGG or MetaCyc, so a group may be only a fragment of its pathway.

reaction | equation | compartment | EC | gene rule | PMID
Acetyl-CoA C-acyltransferase (decanoyl-CoA) (r) | 3-Oxododecanoyl-CoA + CoA => Acetyl-CoA + Decanoyl-CoA (n-C10:0CoA) | cytosol | 2.3.1.9 | WP_067148610.1 | -
Acetyl-CoA C-acetyltransferase | 2 Acetyl-CoA <=> Acetoacetyl-CoA + CoA | cytosol | 2.3.1.9 | WP_067146396.1 or WP_067148610.1 | -
3-hydroxyacyl-CoA dehydrogenase (acetoacetyl-CoA) | Acetoacetyl-CoA + H+ + NADH <=> (S)-3-Hydroxybutanoyl-CoA + NAD+ | cytosol | 1.1.1.35 | WP_067145821.1 | -
3-hydroxyacyl-CoA dehydratase (3-hydroxybutanoyl-CoA) | (S)-3-Hydroxybutanoyl-CoA <=> Crotonoyl-CoA + H2O | cytosol | 4.2.1.55 | WP_067146491.1 or WP_067147069.1 | -
Acyl-CoA dehydrogenase (butanoyl-CoA) | Butanoyl-CoA + FAD <=> Crotonoyl-CoA + FADH2 | cytosol | 1.3.99.3 | WP_067147222.1 | -
Acetyl-CoA C-acyltransferase (butanoyl-CoA) (r) | Acetyl-CoA + Butanoyl-CoA <=> 3-Oxohexanoyl-CoA + CoA | cytosol | 2.3.1.9 | WP_067148610.1 | -
3-hydroxyacyl-CoA dehydrogenase (3-oxohexanoyl-CoA) | 3-Oxohexanoyl-CoA + H+ + NADH <=> (S)-3-Hydroxyhexanoyl-CoA + NAD+ | cytosol | 1.1.1.35 | WP_067145821.1 or WP_067148607.1 | -
3-hydroxyacyl-CoA dehydratase (3-hydroxyhexanoyl-CoA) | (S)-3-Hydroxyhexanoyl-CoA <=> H2O + Trans-Hex-2-enoyl-CoA | cytosol | 4.2.1.74 | WP_067146491.1 or WP_067147069.1 | -
Acyl-CoA dehydrogenase (hexanoyl-CoA) | FAD + Hexanoyl-CoA (n-C6:0CoA) <=> FADH2 + Trans-Hex-2-enoyl-CoA | cytosol | 1.3.99.3 | WP_067147222.1 | -
Acetyl-CoA C-acyltransferase (hexanoyl-CoA) (r) | Acetyl-CoA + Hexanoyl-CoA (n-C6:0CoA) <=> 3-Oxooctanoyl-CoA + CoA | cytosol | 2.3.1.9 | WP_067148610.1 | -
3-hydroxyacyl-CoA dehydrogenase (3-oxooctanoyl-CoA) | 3-Oxooctanoyl-CoA + H+ + NADH <=> (S)-3-Hydroxyoctanoyl-CoA + NAD+ | cytosol | 1.1.1.35 | WP_067145821.1 or WP_067148607.1 | -
3-hydroxyacyl-CoA dehydratase (3-hydroxyoctanoyl-CoA) | (S)-3-Hydroxyoctanoyl-CoA <=> H2O + Trans-Oct-2-enoyl-CoA | cytosol | 4.2.1.74 | WP_067146491.1 or WP_067147069.1 | -
Acyl-CoA dehydrogenase (octanoyl-CoA) | FAD + Octanoyl-CoA (n-C8:0CoA) <=> FADH2 + Trans-Oct-2-enoyl-CoA | cytosol | 1.3.99.3 | WP_067147222.1 | -
Acetyl-CoA C-acyltransferase (octanoyl-CoA) (r) | Acetyl-CoA + Octanoyl-CoA (n-C8:0CoA) <=> 3-Oxodecanoyl-CoA + CoA | cytosol | 2.3.1.9 | WP_067148610.1 | -
3-hydroxyacyl-CoA dehydrogenase (3-oxodecanoyl-CoA) | 3-Oxodecanoyl-CoA + H+ + NADH <=> (S)-3-Hydroxydecanoyl-CoA + NAD+ | cytosol | 1.1.1.35 | WP_067145821.1 or WP_067148607.1 | -
3-hydroxyacyl-CoA dehydratase (3-hydroxydecanoyl-CoA) | (S)-3-Hydroxydecanoyl-CoA <=> Trans-Dec-2-enoyl-CoA + H2O | cytosol | 4.2.1.74 | WP_067146491.1 or WP_067147069.1 | -
Acyl-CoA dehydrogenase (decanoyl-CoA) | Decanoyl-CoA (n-C10:0CoA) + FAD <=> Trans-Dec-2-enoyl-CoA + FADH2 | cytosol | 1.3.99.3 | WP_067147222.1 | -
Acetyl-CoA C-acyltransferase (dodecanoyl-CoA) (r) | Acetyl-CoA + Dodecanoyl-CoA (n-C12:0CoA) <=> 3-Oxotetradecanoyl-CoA + CoA | cytosol | 2.3.1.9 | WP_067148610.1 | -
3-hydroxyacyl-CoA dehydrogenase (3-oxotetradecanoyl-CoA) | 3-Oxotetradecanoyl-CoA + H+ + NADH <=> (S)-3-Hydroxytetradecanoyl-CoA + NAD+ | cytosol | 1.1.1.35 | WP_067145821.1 or WP_067148607.1 | -
3-hydroxyacyl-CoA dehydratase (3-hydroxytetradecanoyl-CoA) | (S)-3-Hydroxytetradecanoyl-CoA <=> H2O + Trans-Tetradec-2-enoyl-CoA | cytosol | 4.2.1.74 | WP_067146491.1 or WP_067147069.1 | -
Acyl-CoA dehydrogenase (tetradecanoyl-CoA) | FAD + Tetradecanoyl-CoA (n-C14:0CoA) <=> FADH2 + Trans-Tetradec-2-enoyl-CoA | cytosol | 1.3.99.3 | WP_067147222.1 | -
3-cis-2-trans-enoyl-CoA isomerase | Tetradecenoyl-CoA (n-C14:1CoA) <=> Trans-Tetradec-2-enoyl-CoA | cytosol | 5.3.3.8 | WP_067146491.1 or WP_067147069.1 | -
Acetyl-CoA C-acyltransferase (tetradecanoyl-CoA) (r) | Acetyl-CoA + Tetradecanoyl-CoA (n-C14:0CoA) <=> 3-Oxohexadecanoyl-CoA + CoA | cytosol | 2.3.1.9 | WP_067148610.1 | -
3-hydroxyacyl-CoA dehydrogenase (3-oxohexadecanoyl-CoA) | 3-Oxohexadecanoyl-CoA + H+ + NADH <=> (S)-3-Hydroxyhexadecanoyl-CoA + NAD+ | cytosol | 1.1.1.35 | WP_067145821.1 or WP_067148607.1 | -
3-hydroxyacyl-CoA dehydratase (3-hydroxyhexadecanoyl-CoA) | (S)-3-Hydroxyhexadecanoyl-CoA <=> H2O + Trans-Hexadec-2-enoyl-CoA | cytosol | 4.2.1.74 | WP_067146491.1 or WP_067147069.1 | -
Acyl-CoA dehydrogenase (hexadecanoyl-CoA) | FAD + Palmitoyl-CoA (n-C16:0CoA) <=> FADH2 + Trans-Hexadec-2-enoyl-CoA | cytosol | 1.3.99.3 | WP_067147222.1 | -
3-cis-2-trans-enoyl-CoA isomerase | Hexadecenoyl-CoA (n-C16:1CoA) <=> Trans-Hexadec-2-enoyl-CoA | cytosol | 5.3.3.8 | WP_067146491.1 or WP_067147069.1 | -
Acetyl-CoA acyltransferase (hexadecanoyl-CoA), (r) | 3-Oxooctadecanoyl-CoA + CoA <=> Acetyl-CoA + Palmitoyl-CoA (n-C16:0CoA) | cytosol | - | - | -
Acetyl-CoA carboxylase | Acetyl-CoA + ATP + Bicarbonate => ADP + H+ + Malonyl-CoA + Phosphate | cytosol | 6.4.1.2 | WP_067145421.1 and WP_067145423.1 and WP_067149935.1 and WP_067150898.1 | -
Malonyl-CoA-ACP transacylase | Acyl carrier protein + Malonyl-CoA <=> CoA + Malonyl-[acyl-carrier protein] | cytosol | 2.3.1.86 | WP_067144803.1 or (WP_067144803.1 and WP_067150032.1) | -
Beta-ketoacyl-ACP synthase | Acetyl-ACP + H+ + Malonyl-[acyl-carrier protein] => Acyl carrier protein + Acetoacetyl-ACP + CO2 | cytosol | 2.3.1.86 | WP_067145237.1 or WP_067145296.1 or WP_067145425.1 or WP_067149989.1 or WP_067150002.1 or (WP_067145237.1 and WP_067145425.1) | -
Acetyl-CoA ACP transacylase | Acyl carrier protein + Acetyl-CoA <=> Acetyl-ACP + CoA | cytosol | 2.3.1.86 | WP_067145202.1 or WP_067145237.1 or WP_067145296.1 or WP_067145425.1 or WP_067148725.1 or WP_067149989.1 or WP_067150002.1 or (WP_007647141.1 and WP_067148725.1) or (WP_067150023.1 and WP_067150032.1) | -
Beta-ketoacyl-ACP synthase (2) | Acetyl-CoA + H+ + Malonyl-[acyl-carrier protein] => Acetoacetyl-ACP + CO2 + CoA | cytosol | 2.3.1.180 | WP_067145202.1 or WP_067145237.1 or WP_067145425.1 or WP_067148725.1 or WP_067149989.1 or WP_067150023.1 or (WP_067145237.1 and WP_067145425.1) | -
3-hydroxy-myristoyl-ACP synthesis | Dodecanoyl-ACP (n-C12:0ACP) + 2 H+ + Malonyl-[acyl-carrier protein] + NADPH => (R)-3-Hydroxytetradecanoyl-[acyl-carrier protein] + Acyl carrier protein + CO2 + NADP+ | cytosol | - | (WP_067145237.1 and WP_067149343.1) or (WP_067145296.1 and WP_067149343.1) or (WP_067145237.1 and WP_067145425.1 and WP_067147010.1) or (WP_067145237.1 and WP_067145425.1 and WP_067149343.1) | -
Malonyl-ACP decarboxylase | H+ + Malonyl-[acyl-carrier protein] => Acetyl-ACP + CO2 | cytosol | 4.1.1.87 | WP_067145237.1 or WP_067145296.1 or WP_067145425.1 or WP_067149989.1 | -
Acyl-CoA dehydrogenase (dodecanoyl-CoA) | Dodecanoyl-CoA (n-C12:0CoA) + FAD => Trans-Dodec-2-enoyl-CoA + FADH2 | cytosol | 1.3.99.3 | WP_067147222.1 | -
3-hydroxyacyl-CoA dehydratase (3-hydroxydodecanoyl-CoA) | (S)-3-Hydroxydodecanoyl-CoA <=> Trans-Dodec-2-enoyl-CoA + H2O | cytosol | 4.2.1.74 | WP_067146491.1 or WP_067147069.1 | -
Acyl-CoA dehydrogenase (octadecanoyl-CoA) | FAD + Stearoyl-CoA (n-C18:0CoA) <=> FADH2 + Trans-Octadec-2-enoyl-CoA | cytosol | - | WP_067147222.1 | -
3-cis-2-trans-enoyl-CoA isomerase | Octadecenoyl-CoA (n-C18:1CoA) <=> Trans-Octadec-2-enoyl-CoA | cytosol | 5.3.3.8 | WP_067146491.1 or WP_067147069.1 | -
3-hydroxyacyl-CoA dehydratase (3-hydroxyoctadecanoyl-CoA) | (S)-3-Hydroxyoctadecanoyl-CoA <=> H2O + Trans-Octadec-2-enoyl-CoA | cytosol | 4.2.1.134 | WP_067146491.1 or WP_067147069.1 | -
3-hydroxyacyl-CoA dehydrogenase (3-oxododecanoyl-CoA) | 3-Oxododecanoyl-CoA + H+ + NADH <=> (S)-3-Hydroxydodecanoyl-CoA + NAD+ | cytosol | 1.1.1.35 | WP_067145821.1 or WP_067148607.1 | -
3-hydroxyacyl-CoA dehydrogenase (3-oxooctadecanoyl-CoA), peroxisomal | 3-Oxooctadecanoyl-CoA + H+ + NADH <=> (S)-3-Hydroxyoctadecanoyl-CoA + NAD+ | cytosol | 1.1.1.35 | WP_067145821.1 | -
3-hydroxyacyl-CoA dehydrogenase (3-oxooctadecanoyl-CoA) | (S)-3-Hydroxyoctadecanoyl-CoA + NAD+ => 3-Oxooctadecanoyl-CoA + H+ + NADH | cytosol | 1.1.1.35 | - | -

Genes: WP_067146396.1, WP_067148610.1, WP_067145421.1, WP_067145423.1, WP_067149935.1, WP_067150898.1, WP_067147222.1, WP_067145202.1, WP_067145237.1, WP_067145296.1, WP_067145425.1, WP_067148725.1, WP_067149989.1, WP_067150002.1, WP_007647141.1, WP_067150023.1, WP_067150032.1, WP_067146491.1, WP_067147069.1, WP_067145821.1, WP_067148607.1, WP_067149343.1, WP_067147010.1, WP_067144803.1

Subsystem: Membrane Lipid Metabolism